Phenylalanine metabolism in unclassified Lachnospiraceae (metagenomic species pangenome msp_0496)
Subsystem of Gut microbiome atlas model msp_0496, a genome-scale metabolic model of unclassified Lachnospiraceae (metagenomic species pangenome msp_0496). It holds 8 reactions.
The model file names no subsystems; reactions are grouped by the subsystem or pathway that their identifiers have in BiGG, VMH, KEGG or MetaCyc, so a group may be only a fragment of its pathway.

reaction | equation | compartment | EC | gene rule | PMID
rxn00171: acetaldehyde:NAD+ oxidoreductase (CoA-acetylating) | NAD + CoA + Acetaldehyde -> NADH + Acetyl-CoA + H+ | cytosol | 1.2.1.10 | - | -
rxn00493: L-Phenylalanine:2-oxoglutarate aminotransferase | 2-Oxoglutarate + L-Phenylalanine <-> L-Glutamate + Phenylpyruvate | cytosol | 2.6.1.1, 2.6.1.1, 2.6.1.9, 2.6.1.5, 2.6.1.57, 2.6.1.58, 2.6.1.9 | - | -
rxn00540: 4-hydroxy-2-oxopentanoate pyruvate-lyase | Pyruvate + Acetaldehyde <-> 4-Hydroxy-2-oxovalerate | cytosol | 4.1.3.39 | - | -
rxn00598: Succinyl-CoA:acetyl-CoA C-acyltransferase | CoA + 3-Oxoadipyl-CoA -> Acetyl-CoA + Succinyl-CoA | cytosol | 2.3.1.16, 2.3.1.174 | - | -
rxn01037: N-Benzoylglycine amidohydrolase | H2O + Hippurate <-> Glycine + Benzoate | cytosol | 3.5.1.32 | - | -
rxn01426: S-Adenosyl-L-methionine:caffeoyl-CoA 3-O-methyltransferase | S-Adenosyl-L-methionine + Caffeoyl-CoA -> S-Adenosyl-homocysteine + H+ + Feruloyl-CoA | cytosol | 2.1.1.104 | - | -
rxn01610: Phenylpropanoate:NAD+ delta2-oxidoreductase | NADH + H+ + (E)-Cinnamate -> NAD + Phenylpropanoate | cytosol | 1.3.1.31 | - | -
rxn04750: (S)-3-hydroxyacyl-CoA:NAD+ oxidoreductase | NADH + H+ + 3-Oxoadipyl-CoA -> NAD + (3S)-3-Hydroxyadipyl-CoA | cytosol | 1.1.1.35 | - | -